Organism: Chitinophaga jiangningensis. Proteins placed by automatic annotation (unreviewed entries).

Sub-pathway: L-valine from pyruvate
Step 1 of 4: acetolactate synthase (EC 2.2.1.6). Genes: SAMN05444266_106470 (A0A1M7GA41), SAMN05444266_106471 (A0A1M7GAN6)
  2 pyruvate + H(+) = (2S)-2-acetolactate + CO2 [RHEA:25249]
Step 3 of 4: dihydroxy-acid dehydratase (EC 4.2.1.9). Genes: ilvD (SAMN05444266_106469, A0A1M7GB76)
  (2R)-2,3-dihydroxy-3-methylbutanoate = 3-methyl-2-oxobutanoate + H2O [RHEA:24809]
  (2R,3R)-2,3-dihydroxy-3-methylpentanoate = (S)-3-methyl-2-oxopentanoate + H2O [RHEA:27694]
Step 4 of 4: branched-chain-amino-acid transaminase (EC 2.6.1.42). Genes: ilvE (SAMN05444266_106468, A0A1M7GAB0)
  L-leucine + 2-oxoglutarate = 4-methyl-2-oxopentanoate + L-glutamate [RHEA:18321]
  L-isoleucine + 2-oxoglutarate = (S)-3-methyl-2-oxopentanoate + L-glutamate [RHEA:24801]
  L-valine + 2-oxoglutarate = 3-methyl-2-oxobutanoate + L-glutamate [RHEA:24813]
Step 4 of 4: branched-chain-amino-acid transaminase (EC 2.6.1.42). Genes: SAMN05444266_106176 (A0A1M7FK82)
  L-isoleucine + 2-oxoglutarate = (S)-3-methyl-2-oxopentanoate + L-glutamate [RHEA:24801]
  L-valine + 2-oxoglutarate = 3-methyl-2-oxobutanoate + L-glutamate [RHEA:24813]
  L-leucine + 2-oxoglutarate = 4-methyl-2-oxopentanoate + L-glutamate [RHEA:18321]

Not placed at a step:
Other members. Genes: SAMN05444266_106472 (A0A1M7GA98)

Pathway: L-valine biosynthesis (amino-acid biosynthesis) in Chitinophaga jiangningensis.
